MapMan bin: Solute transport > carrier-mediated transport > MOP superfamily > MATE family > metabolite transporter (EDS5)
Species: Carica papaya
Database: MapMan bin assignment (PLAZA 5.0)
Identifier: 24.2.4.1.2
Parent bin: Solute transport > carrier-mediated transport > MOP superfamily > MATE family

Genes assigned to this bin (1):
- Cpa.g.sc150.35
